Lipid A biosynthesis in Phaseolus vulgaris

Organism: Phaseolus vulgaris. PlantSEED functional roles with their genes and reactions; genes were assigned by protein similarity to curated Arabidopsis enzymes.

Arabinose 5-phosphate isomerase (EC 5.3.1.13)
  genes: Phvul.001G161500.1
  D-Arabinose5-phosphate <=> D-Ribulose5-phosphate
2-Keto-3-deoxy-D-manno-octulosonate-8-phosphate synthase (EC 2.5.1.55)
  genes: Phvul.008G049000.1
  H2O + Phosphoenolpyruvate + D-Arabinose5-phosphate => Phosphate + 3-Deoxy-D-manno-octulosonate8-phosphate
3-deoxy-manno-octulosonate cytidylyltransferase (EC 2.7.7.38)
  genes: Phvul.011G157900.1
  CTP + KDO => PPi + CMP-KDO
Lipid IVA 3-deoxy-D-manno-octulosonic acid transferase (EC 2.4.99.12) [often with (EC 2.4.99.13) also]
  genes: Phvul.007G224100.1
  CMP-KDO + Lipid IV(A) => CMP + H+ + KDO-lipid IV(A)
  CMP-KDO + KDO-lipid IV(A) => CMP + H+ + kdo2-lipid iva
Lipid-A-disaccharide synthase (EC 2.4.1.182)
  genes: Phvul.003G026900.1
  UDP-2,3-bis(3-hydroxytetradecanoyl)glucosamine + Lipid X <=> UDP + H+ + Lipid A disaccharide
Tetraacyldisaccharide 4'-kinase (EC 2.7.1.130)
  genes: Phvul.006G045700.1
  ATP + Lipid A disaccharide <=> ADP + H+ + Lipid IV(A)
UDP-3-O-[3-hydroxymyristoyl] glucosamine N-acyltransferase (EC 2.3.1.191)
  genes: Phvul.002G049200.1
  UDP-2,3-bis(3-hydroxytetradecanoyl)glucosamine + ACP <=> UDP-3-O-(beta-hydroxymyristoyl)-D-glucosamine + HMA
Acyl-[acyl-carrier-protein]--UDP-N-acetylglucosamine O-acyltransferase (EC 2.3.1.129)
  genes: Phvul.004G171500.1
  UDP-N-acetylglucosamine + H+ + HMA <=> UDP-3-O-(beta-hydroxymyristoyl)-N-acetylglucosamine + ACP
UDP-3-O-[3-hydroxymyristoyl] N-acetylglucosamine deacetylase (EC 3.5.1.108)
  genes: Phvul.003G019200.1
  H2O + UDP-3-O-(beta-hydroxymyristoyl)-N-acetylglucosamine <=> Acetate + UDP-3-O-(beta-hydroxymyristoyl)-D-glucosamine
Fatty acid omega-hydroxylase (EC 1.14.13.-)
  genes: Phvul.001G188500.1, Phvul.011G092100.1, Phvul.007G229700.1, Phvul.010G099900.1, Phvul.002G290700.1
  NADPH + O2 + H+ + cis-9,10-Epoxystearic acid => H2O + NADP + 9,10-Epoxy-18-hydroxystearate
  NADPH + O2 + H+ + 9,10-Dihydroxystearic acid => H2O + NADP + 9,10,18-Trihydroxystearate
  NADPH + O2 + H+ + Palmitate => H2O + NADP + 16-Hydroxypalmitate
  2 NADPH + O2 + Oleate => H2O + 2 NADP + 18-Hydroxyoleate
Long-chain fatty acid omega-alcohol dehydrogenase (EC 1.1.1.-)
  genes: Phvul.010G139000.1, Phvul.005G159400.1
  NADP + 18-Hydroxyoleate <=> NADPH + H+ + 18-Oxooleate
  NADP + 16-Hydroxypalmitate <=> NADPH + H+ + 16-Oxo-palmitate

Class: Lipids

MetaCyc pathways covered: Kdo transfer to lipid IVA I; lipid IVA biosynthesis; CMP-3-deoxy-D-manno-octulosonate biosynthesis